Organism: Bifidobacterium stellenboschense. Proteins placed by automatic annotation (unreviewed entries).

Sub-pathway: IMP from 5-formamido-1-(5-phospho-D-ribosyl)imidazole-4-carboxamide
Step 1 of 1: IMP cyclohydrolase (EC 3.5.4.10); phosphoribosylaminoimidazolecarboxamide formyltransferase (EC 2.1.2.3). Genes: purH (BSTEL_0212, A0A087DPP1)
  IMP + H2O = 5-formamido-1-(5-phospho-D-ribosyl)imidazole-4-carboxamide [RHEA:18445]
  (6R)-10-formyltetrahydrofolate + 5-amino-1-(5-phospho-beta-D-ribosyl)imidazole-4-carboxamide = 5-formamido-1-(5-phospho-D-ribosyl)imidazole-4-carboxamide + (6S)-5,6,7,8-tetrahydrofolate [RHEA:22192]

Sub-pathway: N(1)-(5-phospho-D-ribosyl)glycinamide from 5-phospho-alpha-D-ribose 1-diphosphate
Step 1 of 2: amidophosphoribosyltransferase (EC 2.4.2.14). Genes: purF (BSTEL_1319, A0A087DTE4)
  5-phospho-beta-D-ribosylamine + L-glutamate + diphosphate = 5-phospho-alpha-D-ribose 1-diphosphate + L-glutamine + H2O [RHEA:14905]
Step 2 of 2: phosphoribosylamine--glycine ligase (EC 6.3.4.13). Genes: purD (BSTEL_1317, A0A087DTE2)
  5-phospho-beta-D-ribosylamine + glycine + ATP = N(1)-(5-phospho-beta-D-ribosyl)glycinamide + ADP + phosphate + H(+) [RHEA:17453]

Sub-pathway: N(2)-formyl-N(1)-(5-phospho-D-ribosyl)glycinamide from N(1)-(5-phospho-D-ribosyl)glycinamide (formate route)
Step 1 of 1: phosphoribosylglycinamide formyltransferase 2 (EC 6.3.1.21). Genes: purT (BSTEL_1330, A0A087DTF3)
  N(1)-(5-phospho-beta-D-ribosyl)glycinamide + formate + ATP = N(2)-formyl-N(1)-(5-phospho-beta-D-ribosyl)glycinamide + ADP + phosphate + H(+) [RHEA:24829]

Sub-pathway: 5-amino-1-(5-phospho-D-ribosyl)imidazole from N(2)-formyl-N(1)-(5-phospho-D-ribosyl)glycinamide
Step 2 of 2: phosphoribosylformylglycinamidine cyclo-ligase (EC 6.3.3.1). Genes: purM (BSTEL_1318, A0A087DTE3)
  2-formamido-N(1)-(5-O-phospho-beta-D-ribosyl)acetamidine + ATP = 5-amino-1-(5-phospho-beta-D-ribosyl)imidazole + ADP + phosphate + H(+) [RHEA:23032]

Sub-pathway: 5-amino-1-(5-phospho-D-ribosyl)imidazole-4-carboxylate from 5-amino-1-(5-phospho-D-ribosyl)imidazole (N5-CAIR route)
Step 1 of 2: 5-(carboxyamino)imidazole ribonucleotide synthase (EC 6.3.4.18). Genes: purK (BSTEL_1311, A0A087DTD6)
  5-amino-1-(5-phospho-beta-D-ribosyl)imidazole + hydrogencarbonate + ATP = 5-carboxyamino-1-(5-phospho-D-ribosyl)imidazole + ADP + phosphate + 2 H(+) [RHEA:19317]
Step 2 of 2: 5-(carboxyamino)imidazole ribonucleotide mutase (EC 5.4.99.18). Genes: purE (BSTEL_1310, A0A087DTD5)
  5-carboxyamino-1-(5-phospho-D-ribosyl)imidazole + H(+) = 5-amino-1-(5-phospho-D-ribosyl)imidazole-4-carboxylate [RHEA:13193]

Sub-pathway: 5-amino-1-(5-phospho-D-ribosyl)imidazole-4-carboxamide from 5-amino-1-(5-phospho-D-ribosyl)imidazole-4-carboxylate
Step 1 of 2: phosphoribosylaminoimidazolesuccinocarboxamide synthase (EC 6.3.2.6). Genes: purC (BSTEL_1329, A0A087DTF2)
  5-amino-1-(5-phospho-D-ribosyl)imidazole-4-carboxylate + L-aspartate + ATP = (2S)-2-[5-amino-1-(5-phospho-beta-D-ribosyl)imidazole-4-carboxamido]succinate + ADP + phosphate + 2 H(+) [RHEA:22628]

Pathway: IMP biosynthesis via de novo pathway (purine metabolism) in Bifidobacterium stellenboschense.
